A KEGG organism pathway
Organism: Panthera pardus (leopard) (Eukaryotes > Animals > Mammals > Carnivora)
Derived from the reference map by orthology, which does not show that the pathway is active here.

Interactions and regulation (reference wiring, genes placed by orthology)
IL1B activates IL1R1/IL1RAP.
IL1R1/IL1RAP indirectly activates MAPK11 group (MAPK11, MAPK12, MAPK14, MAPK13) and MTOR.
MTOR indirectly induces expression of IRF4/109272588 [IRF4], RORC and RORA.
MAPK11 group indirectly induces expression of IRF4/109272588 [IRF4], RORC and RORA.
TGFB1/109257972 [TGFB1] activates TGFBR1/TGFBR2.
TGFBR1/TGFBR2 activates SMAD2/SMAD3/SMAD4.
SMAD2/SMAD3/SMAD4 induces expression of RORC, RORA and IL23R/IL12RB1.
IL21 activates the complex of JAK1/JAK3 + IL21R/IL2RG.
IL6 activates the complex of JAK1/JAK2 + IL6R/IL6ST.
IL23A activates the complex of JAK2 + TYK2 + IL23R/IL12RB1.
IL21R/IL2RG activates STAT3.
STAT3 induces expression of RORC, RORA, HIF1A, IL23R/IL12RB1, IL17A, IL17F, IL21 and IL22.
IL6R/IL6ST activates STAT3.
IL23R/IL12RB1 activates STAT3.
CD4/109276152 [CD4] binds LCK.
LCK activates 109273394 [ZAP70].
109273394 [ZAP70] activates LAT.
LAT activates PLCG1.
LAT indirectly activates MAPK1/MAPK3, MAPK11 group and MAPK8/MAPK10/MAPK9.
PLCG1 activates D-myo-Inositol 1,4,5-trisphosphate and Diacylglycerol.
Diacylglycerol activates PRKCQ.
MAPK11 group activates JUN by phosphorylation.
MAPK1/MAPK3 activates FOS by phosphorylation.
MAPK8/MAPK10/MAPK9 activates JUN by phosphorylation.
Calcium cation activates PPP3CA group (PPP3CA, PPP3CC, PPP3R1, PPP3R2).
PPP3CA group activates NFATC2/NFATC1/NFATC3 by dephosphorylation.
NFATC2/NFATC1/NFATC3 induces expression of IL17A, IL17F, IL21 and IL22.
The complex of HSP90AB1/HSP90AA1 + AHR/109258113 [AHR] indirectly activates IL17A, IL17F, IL21 and IL22.
The complex of RORC + RORA induces expression of IL17A, IL17F, IL21 and IL22.
The complex of CD3E + CD3G + CD3D + CD247 binds 109273394 [ZAP70].
CHUK group (CHUK, IKBKB, IKBKG, 109261721 [IKBKG]) phosphorylates NFKBIB group (NFKBIB, NFKBIA, NFKBIE, 109269589 [NFKBIB]).
IL4 activates the complex of JAK1/JAK3 + IL4R/IL2RG.
IL4R/IL2RG activates STAT6.
STAT6 induces expression of GATA3.
GATA3 represses expression of RORC.
IL27/EBI3 activates the complex of IL27RA + JAK1/JAK2 + TYK2.
IFNG activates the complex of JAK1/JAK2 + IFNGR1/IFNGR2.
IL27RA activates STAT1.
STAT1 induces expression of TBX21.
IFNGR1/IFNGR2 activates STAT1.
TBX21 inhibits RUNX1.
RUNX1 induces expression of RORC.
SMAD2/SMAD3/SMAD4 induces expression of FOXP3.
IL2 activates the complex of JAK1/JAK3 + IL2RA/IL2RB/IL2RG.
Retinoate indirectly activates the complex of RARA + RXRA/RXRB/RXRG.
The complex of RARA + RXRA/RXRB/RXRG induces expression of FOXP3.
IL2RA/IL2RB/IL2RG activates STAT5A/109258541 [STAT5B].
STAT5A/109258541 [STAT5B] induces expression of FOXP3.
FOXP3 binds RUNX1.
FOXP3 inhibits RORC.
RORC induces expression of IL17A, IL17F, IL21 and IL22.

Genes
PLCG1 (109272437): 1-phosphatidylinositol 4,5-bisphosphate phosphodiesterase gamma-1 isoform X1 [K01116; EC 3.1.4.11]
NFKB1 (109247385): nuclear factor NF-kappa-B p105 subunit isoform X1 [K02580]
NFKBIB (109256623): NF-kappa-B inhibitor beta isoform X1 [K02581]
109269589: NF-kappa-B inhibitor beta [K02581]
HSP90AB1 (109271683): heat shock protein HSP 90-beta [K04079]
HSP90AA1 (109274576): heat shock protein HSP 90-alpha [K04079]
PPP3CA (109247332): serine/threonine-protein phosphatase 2B catalytic subunit alpha isoform isoform X1 [K04348; EC 3.1.3.16]
PPP3CC (109277349): serine/threonine-protein phosphatase 2B catalytic subunit gamma isoform isoform X1 [K04348; EC 3.1.3.16]
MAPK1 (109259699): mitogen-activated protein kinase 1 [K04371; EC 2.7.11.24]
MAPK3 (109261343): mitogen-activated protein kinase 3 [K04371; EC 2.7.11.24]
FOS (109253856): proto-oncogene c-Fos [K04379]
IL1R1 (109254564): interleukin 1 receptor type I [K04386]
TGFBR2 (109251365): TGF-beta receptor type-2 [K04388; EC 2.7.11.30]
MAPK8 (109264550): mitogen-activated protein kinase 8 isoform X1 [K04440; EC 2.7.11.24]
MAPK10 (109276314): mitogen-activated protein kinase 10 isoform X1 [K04440; EC 2.7.11.24]
MAPK9 (109278973): mitogen-activated protein kinase 9 isoform X1 [K04440; EC 2.7.11.24]
MAPK11 (109265257): LOW QUALITY PROTEIN: mitogen-activated protein kinase 11 [K04441; EC 2.7.11.24]
MAPK12 (109265767): mitogen-activated protein kinase 12 isoform X1 [K04441; EC 2.7.11.24]
MAPK14 (109271512): mitogen-activated protein kinase 14 isoform X1 [K04441; EC 2.7.11.24]
MAPK13 (109271515): mitogen-activated protein kinase 13 isoform X1 [K04441; EC 2.7.11.24]
NFATC1 (109251747): nuclear factor of activated T-cells, cytoplasmic 1 isoform X1 [K04446]
JAK2 (109275494): tyrosine-protein kinase JAK2 isoform X1 [K04447; EC 2.7.10.2]
JUN (109266785): transcription factor AP-1 [K04448]
CHUK (109272766): inhibitor of nuclear factor kappa-B kinase subunit alpha isoform X1 [K04467; EC 2.7.11.10]
SMAD2 (109275745): mothers against decapentaplegic homolog 2 isoform X1 [K04500]
SMAD4 (109275709): mothers against decapentaplegic homolog 4 isoform X1 [K04501]
IL1B (109264508): interleukin-1 beta [K04519]
TGFBR1 (109270084): TGF-beta receptor type-1 isoform X1 [K04674; EC 2.7.11.30]
IFNG (109270472): interferon gamma [K04687]
STAT3 (109258518): signal transducer and activator of transcription 3 isoform X1 [K04692]
IL1RAP (109275315): interleukin 1 receptor accessory protein [K04723]
NFKBIA (109253320): NF-kappa-B inhibitor alpha [K04734]
RELA (109246747): transcription factor p65 isoform X1 [K04735]
IL6R (109256188): interleukin-6 receptor subunit alpha [K05055]
IL6ST (109246341): interleukin-6 receptor subunit beta isoform X1 [K05060]
IL12RB1 (109247602): interleukin 12 receptor beta-1 [K05063]
IL23R (109266707): interleukin 23 receptor [K05065]
IL2RA (109273771): interleukin-2 receptor subunit alpha isoform X1 [K05068]
IL2RB (109265527): interleukin-2 receptor subunit beta isoform X1 [K05069]
IL2RG (109254610): cytokine receptor common subunit gamma [K05070]
IL4R (109256524): interleukin-4 receptor subunit alpha isoform X1 [K05071]
IL21R (109256534): interleukin 21 receptor [K05075]
IFNGR1 (109249871): interferon gamma receptor 1 [K05132]
IFNGR2 (109249716): interferon gamma receptor 2 [K05133]
IL6 (109263814): interleukin-6 isoform X1 [K05405]
IL23A (109270334): interleukin-23 subunit alpha isoform X1 [K05426]
IL2 (109248906): interleukin-2 [K05429]
IL4 (109250887): interleukin-4 [K05430]
IL21 (109248912): interleukin 21 [K05434]
IL22 (109270269): interleukin 22 [K05445]
IL17A (109271820): interleukin 17A [K05489]
IL17F (109271743): interleukin 17F [K05494]
LCK (109255318): tyrosine-protein kinase Lck isoform X1 [K05856; EC 2.7.10.2]
NFKBIE (109271393): NF-kappa-B inhibitor epsilon [K05872]
PPP3R1 (109262013): calcineurin subunit B type 1 isoform X1 [K06268]
PPP3R2 (109270050): calcineurin subunit B type 2 [K06268]
CD3D (109278564): T-cell surface glycoprotein CD3 delta chain isoform X1 [K06450]
CD3E (109278561): T-cell surface glycoprotein CD3 epsilon chain [K06451]
CD3G (109278562): T-cell surface glycoprotein CD3 gamma chain [K06452]
CD247 (109250268): T-cell surface glycoprotein CD3 zeta chain [K06453]
CD4 (109276110): T-cell surface glycoprotein CD4 [K06454]
109276152: T-cell surface glycoprotein CD4 [K06454]
109260700: HLA class II histocompatibility antigen, DR alpha chain [K06752]
109260707: LOW QUALITY PROTEIN: HLA class II histocompatibility antigen, DRB1-4 beta chain-like [K06752]
109261297: DLA class II histocompatibility antigen, DR-1 beta chain-like [K06752]
109261394: H-2 class II histocompatibility antigen, E-S beta chain-like [K06752]
109271408: HLA class II histocompatibility antigen, DO beta chain-like isoform X1 [K06752]
109271415: HLA class II histocompatibility antigen, DM beta chain isoform X1 [K06752]
109271416: HLA class II histocompatibility antigen, DM alpha chain [K06752]
109271420: HLA class II histocompatibility antigen, DO alpha chain-like [K06752]
109271422: RLA class II histocompatibility antigen, DP alpha-1 chain-like isoform X1 [K06752]
109271423: LOW QUALITY PROTEIN: HLA class II histocompatibility antigen, DP beta 1 chain [K06752]
MTOR (109274103): serine/threonine-protein kinase mTOR [K07203; EC 2.7.11.1]
IKBKB (109262264): inhibitor of nuclear factor kappa-B kinase subunit beta isoform X1 [K07209; EC 2.7.11.10]
IKBKG (109261148): NF-kappa-B essential modulator [K07210]
109261721: NF-kappa-B essential modulator-like [K07210]
109273394: tyrosine-protein kinase ZAP-70 isoform X1 [K07360; EC 2.7.10.2]
LAT (109256509): linker for activation of T-cells family member 1 isoform X1 [K07362]
HIF1A (109268360): hypoxia-inducible factor 1-alpha [K08268]
RUNX1 (109249750): runt-related transcription factor 1 isoform X1 [K08367]
RXRA (109258269): retinoic acid receptor RXR-alpha isoform X1 [K08524]
RXRB (109271425): retinoic acid receptor RXR-beta isoform X1 [K08525]
RXRG (109276632): retinoic acid receptor RXR-gamma isoform X1 [K08526]
RARA (109247445): retinoic acid receptor alpha isoform X1 [K08527]
RORA (109262552): RAR-related orphan receptor alpha [K08532]
RORC (109257052): RAR-related orphan receptor gamma [K08534]
109258113: aryl hydrocarbon receptor [K09093]
AHR (109263785): aryl hydrocarbon receptor [K09093]
IRF4 (109249494): interferon regulatory factor 4 [K09445]
109272588: interferon regulatory factor 4 [K09445]
FOXP3 (109248099): forkhead box P3 [K10163]
TBX21 (109247372): T-box protein 21 [K10166]
JAK1 (109266731): tyrosine-protein kinase JAK1 [K11217; EC 2.7.10.2]
JAK3 (109247962): LOW QUALITY PROTEIN: tyrosine-protein kinase JAK3 [K11218; EC 2.7.10.2]
TYK2 (109254113): non-receptor tyrosine-protein kinase TYK2 isoform X1 [K11219; EC 2.7.10.2]
STAT1 (109274693): signal transducer and activator of transcription 1-alpha/beta [K11220]
STAT5A (109258519): signal transducer and activator of transcription 5A [K11223]
109258541: signal transducer and activator of transcription 5B [K11224]
STAT6 (109270360): signal transducer and activator of transcription 6 [K11225]
109257972: transforming growth factor beta-1-like isoform X1 [K13375]
TGFB1 (109258015): transforming growth factor beta-1 isoform X1 [K13375]
NFATC2 (109272263): nuclear factor of activated T-cells, cytoplasmic 2 isoform X1 [K17332]
NFATC3 (109270732): nuclear factor of activated T-cells, cytoplasmic 3 isoform X1 [K17333]
GATA3 (109273747): GATA-binding protein 3 [K17895]
PRKCQ (109273758): protein kinase C theta type isoform X1 [K18052; EC 2.7.11.13]
IL27RA (109253995): interleukin 27 receptor alpha [K19598]
IL27 (109256526): interleukin 27 subunit alpha [K22629]
SMAD3 (109262802): mothers against decapentaplegic homolog 3 isoform X1 [K23605]
EBI3 (109255944): interleukin 27 subunit beta [K24476]

The pathway described above: Th17 cell differentiation - Panthera pardus (leopard)
KEGG pathway ppad04659
Class: Organismal Systems > Immune system

Interleukin (IL)-17-producing helper T (Th17) cells serve as a subset of CD4+ T cells involved in epithelial cell- and neutrophil mediated immune responses against extracellular microbes and in the pathogenesis of autoimmune diseases. In vivo, Th17 differentiation requires antigen presentation and co-stimulation, and activation of antigen presenting-cells (APCs) to produce TGF-beta, IL-6, IL-1, IL-23 and IL-21. This initial activation results in the activation and up-regulation of STAT3, ROR(gamma)t and other transcriptional factors in CD4+ T cells, which bind to the promoter regions of the IL-17, IL-21 and IL-22 genes and induce IL-17, IL-21 and IL-22. In contrast, the differentiation of Th17 cells and their IL-17 expression are negatively regulated by IL-2, Th2 cytokine IL-4, IL-27 and Th1 cytokine IFN-gamma through STAT5, STAT6 and STAT1 activation, respectively. Retinoid acid and the combination of IL-2 and TGF-beta upregulate Foxp3, which also downregulates cytokines like IL-17 and IL-21. The inhibition of Th17 differentiation may serve as a protective strategy to 'fine-tune' the expression IL-17 so it does not cause excessive inflammation. Thus, balanced differentiation of Th cells is crucial for immunity and host protection.
